Pathway: Glycerophospholipid metabolism - Halothiobacillus diazotrophicus
KEGG pathway haz00564
Organism: Halothiobacillus diazotrophicus (Prokaryotes > Bacteria > other Gammaproteobacteria > Halothiobacillus)
Derived from the reference map by orthology, which does not show that the pathway is active here.
Class: Metabolism > Lipid metabolism

## Phosphatidylcholine (PC) biosynthesis, PE => PC (module M00091, complete in this genome)
1. Phosphatidylethanolamine => Phosphatidyl-N-methylethanolamine. S-Adenosyl-L-methionine + Phosphatidylethanolamine <=> S-Adenosyl-L-homocysteine + Phosphatidyl-N-methylethanolamine (R02056, EC 2.1.1.17). Catalysed by phosphatidylethanolamine/phosphatidyl-N-methylethanolamine N-methyltransferase: A9404_06060.
2. Phosphatidyl-N-methylethanolamine => Phosphatidyl-N-dimethylethanolamine. S-Adenosyl-L-methionine + Phosphatidyl-N-methylethanolamine <=> S-Adenosyl-L-homocysteine + Phosphatidyl-N-dimethylethanolamine (R03424, EC 2.1.1.71). Catalysed by phosphatidylethanolamine/phosphatidyl-N-methylethanolamine N-methyltransferase: A9404_06060.
3. Phosphatidyl-N-dimethylethanolamine => Phosphatidylcholine. S-Adenosyl-L-methionine + Phosphatidyl-N-dimethylethanolamine <=> S-Adenosyl-L-homocysteine + Phosphatidylcholine (R01320, EC 2.1.1.71). Catalysed by phosphatidylethanolamine/phosphatidyl-N-methylethanolamine N-methyltransferase: A9404_06060.

## Phosphatidylethanolamine (PE) biosynthesis, PA => PS => PE (module M00093, complete in this genome)
1. Phosphatidate => CDP-diacylglycerol. CTP + Phosphatidate <=> Diphosphate + CDP-diacylglycerol (R01799, EC 2.7.7.41). Catalysed by phosphatidate cytidylyltransferase: A9404_00720.
2. CDP-diacylglycerol => Phosphatidylserine. CDP-diacylglycerol + L-Serine <=> CMP + Phosphatidylserine (R01800, EC 2.7.8.8). Catalysed by CDP-diacylglycerol---serine O-phosphatidyltransferase: A9404_05505.
3. Phosphatidylserine => Phosphatidylethanolamine. Phosphatidylserine <=> Phosphatidylethanolamine + CO2 (R02055, EC 4.1.1.65). Catalysed by phosphatidylserine decarboxylase: A9404_12980.

## Further reactions
  Phosphatidylcholine => Phosphatidate. Phosphatidylcholine + H2O <=> Phosphatidate + Choline (R01310, EC 3.1.4.4). Catalysed by phospholipase D1/2: A9404_11240.
  1,2-Diacyl-sn-glycerol => Phosphatidate. ATP + 1,2-Diacyl-sn-glycerol <=> ADP + Phosphatidate (R02240, EC 2.7.1.107). Catalysed by diacylglycerol kinase (ATP): A9404_05915.
  Phosphatidylcholine => Choline phosphate + 1,2-Diacyl-sn-glycerol. Phosphatidylcholine + H2O <=> 1,2-Diacyl-sn-glycerol + Choline phosphate (R01312, EC 3.1.4.3). Catalysed by phospholipase C: A9404_05400, A9404_08420.
  Phosphatidylcholine => 1-Acyl-sn-glycero-3-phosphocholine. Phosphatidylcholine + H2O <=> 1-Acyl-sn-glycero-3-phosphocholine + Fatty acid (R01315, EC 3.1.1.4). Catalysed by phospholipase A1/A2: A9404_05130.
  Phosphatidylcholine => 2-Acyl-sn-glycero-3-phosphocholine. Phosphatidylcholine + H2O <=> 2-Acyl-sn-glycero-3-phosphocholine + Fatty acid (R01316, EC 3.1.1.32). Catalysed by phospholipase A1/A2: A9404_05130.
  sn-Glycerol 3-phosphate <=> Glycerone phosphate. sn-Glycerol 3-phosphate + NAD+ <=> Glycerone phosphate + NADH + H+ (R00842, EC 1.1.1.94). Catalysed by glycerol-3-phosphate dehydrogenase (NAD(P)+): A9404_08760.
  1-Acyl-sn-glycerol 3-phosphate => Phosphatidate. Phosphatidate + CoA <=> 1-Acyl-sn-glycerol 3-phosphate + Acyl-CoA (R02241, EC 2.3.1.51). Catalysed by 1-acyl-sn-glycerol-3-phosphate acyltransferase: A9404_10815.
  sn-Glycerol 3-phosphate <=> Glycerone phosphate. sn-Glycerol 3-phosphate + NADP+ <=> Glycerone phosphate + NADPH + H+ (R00844, EC 1.1.1.94). Catalysed by glycerol-3-phosphate dehydrogenase (NAD(P)+): A9404_08760.
  sn-Glycerol 3-phosphate => 1-Acyl-sn-glycerol 3-phosphate. Acyl phosphate + sn-Glycerol 3-phosphate <=> 1-Acyl-sn-glycerol 3-phosphate + Orthophosphate (R12241, EC 2.3.1.275). Catalysed by acyl phosphate:glycerol-3-phosphate acyltransferase: A9404_06595.
  Phosphatidylserine => 2-Acyl-sn-glycero-3-phosphoserine. Phosphatidylserine + H2O <=> 2-Acyl-sn-glycero-3-phosphoserine + Fatty acid (R04034, EC 3.1.1.32). Catalysed by phospholipase A1/A2: A9404_05130.
  Phosphatidylethanolamine => Phosphatidate. Phosphatidylethanolamine + H2O <=> Ethanolamine + Phosphatidate (R02051, EC 3.1.4.4). Catalysed by phospholipase D1/2: A9404_11240.
  Phosphatidylethanolamine => Ethanolamine phosphate + 1,2-Diacyl-sn-glycerol. Phosphatidylethanolamine + H2O <=> 1,2-Diacyl-sn-glycerol + Ethanolamine phosphate (R02052, EC 3.1.4.3). Catalysed by phospholipase C: A9404_05400, A9404_08420.
  Ethanolamine <=> Acetaldehyde. Ethanolamine <=> Acetaldehyde + Ammonia (R00749, EC 4.3.1.7). Catalysed by ethanolamine ammonia-lyase large subunit: A9404_04990; ethanolamine ammonia-lyase small subunit: A9404_04995.
  Phosphatidylethanolamine => 1-Acyl-sn-glycero-3-phosphoethanolamine. Phosphatidylethanolamine + H2O <=> 1-Acyl-sn-glycero-3-phosphoethanolamine + Fatty acid (R02053, EC 3.1.1.4). Catalysed by phospholipase A1/A2: A9404_05130.
  Phosphatidylethanolamine => 2-Acyl-sn-glycero-3-phosphoethanolamine. Phosphatidylethanolamine + H2O <=> 2-Acyl-sn-glycero-3-phosphoethanolamine + Fatty acid (R02054, EC 3.1.1.32). Catalysed by phospholipase A1/A2: A9404_05130.
  2-Acyl-sn-glycero-3-phosphoethanolamine => Phosphatidylethanolamine. Acyl-[acyl-carrier protein] + 2-Acyl-sn-glycero-3-phosphoethanolamine <=> Acyl-carrier protein + Phosphatidylethanolamine (R04864, EC 2.3.1.40). Catalysed by acyl-[acyl-carrier-protein]-phospholipid O-acyltransferase / long-chain-fatty-acid--[acyl-carrier-protein] ligase: A9404_12800.
  CDP-diacylglycerol => Phosphatidylglycerophosphate. CDP-diacylglycerol + sn-Glycerol 3-phosphate <=> CMP + Phosphatidylglycerophosphate (R01801, EC 2.7.8.5). Catalysed by CDP-diacylglycerol---glycerol-3-phosphate 3-phosphatidyltransferase: A9404_02430.
  Phosphatidylglycerophosphate => Phosphatidylglycerol. Phosphatidylglycerophosphate + H2O <=> Phosphatidylglycerol + Orthophosphate (R02029, EC 3.1.3.27). Catalysed by phosphatidylglycerophosphatase A: A9404_00030.
  Phosphatidylglycerol => 1,2-Diacyl-sn-glycerol + 1,2-Diacyl-sn-glycerol. Phosphatidylglycerol + H2O <=> 1,2-Diacyl-sn-glycerol + sn-Glycerol 3-phosphate (R02027, EC 3.1.4.3). Catalysed by phospholipase C: A9404_05400, A9404_08420.
  Phosphatidylglycerol => Cardiolipin. 2 Phosphatidylglycerol <=> Cardiolipin + Glycerol (R07390, EC 2.7.8.-). Catalysed by cardiolipin synthase A/B: A9404_10210.

## Modules complete in this genome
  Phosphatidylcholine (PC) biosynthesis, PE => PC (M00091)
  Phosphatidylethanolamine (PE) biosynthesis, PA => PS => PE (M00093)
